Pathway: Glycerolipid metabolism - Vagococcus coleopterorum
KEGG pathway vah00561
Organism: Vagococcus coleopterorum (Prokaryotes > Bacteria > Bacilli > Vagococcus)
Projected from a reference pathway through KEGG orthologs, so not all of it need apply to this organism.
Only part of this genome's gene assignments is listed here.
Class: Metabolism > Lipid metabolism

[Reactions]
  1-Acyl-sn-glycerol 3-phosphate => Phosphatidate. Phosphatidate + CoA <=> 1-Acyl-sn-glycerol 3-phosphate + Acyl-CoA (R02241, EC 2.3.1.51). Catalysed by 1-acyl-sn-glycerol-3-phosphate acyltransferase: G7081_03010.
  Glycerol => sn-Glycerol 3-phosphate. ATP + Glycerol <=> ADP + sn-Glycerol 3-phosphate (R00847, EC 2.7.1.30). Catalysed by glycerol kinase: glpK (G7081_05400).
  Acyl phosphate + sn-Glycerol 3-phosphate => 1-Acyl-sn-glycerol 3-phosphate. Acyl phosphate + sn-Glycerol 3-phosphate <=> 1-Acyl-sn-glycerol 3-phosphate + Orthophosphate (R12241, EC 2.3.1.275). Catalysed by acyl phosphate:glycerol-3-phosphate acyltransferase: plsY (G7081_05950).
  1,2-Diacyl-sn-glycerol => Phosphatidate. ATP + 1,2-Diacyl-sn-glycerol <=> ADP + Phosphatidate (R02240, EC 2.7.1.107). Catalysed by diacylglycerol kinase (ATP): G7081_03825.
  Diglucosyldiacylglycerol => Glycerophosphoglycoglycerolipid. Phosphatidylglycerol + Diglucosyldiacylglycerol <=> 1,2-Diacyl-sn-glycerol + Glycerophosphoglycoglycerolipid (R05081, EC 2.7.8.20). Catalysed by lipoteichoic acid synthase: G7081_03835.
  1,2-Diacyl-sn-glycerol => 1,2-Diacyl-3-alpha-D-glucosyl-sn-glycerol. UDP-glucose + 1,2-Diacyl-sn-glycerol <=> UDP + 1,2-Diacyl-3-alpha-D-glucosyl-sn-glycerol (R10850, EC 2.4.1.337). Catalysed by 1,2-diacylglycerol 3-alpha-glucosyltransferase: G7081_00260.
  1,2-Diacyl-3-alpha-D-glucosyl-sn-glycerol => alpha-Kojibiosyldiacylglycerol. UDP-glucose + 1,2-Diacyl-3-alpha-D-glucosyl-sn-glycerol <=> UDP + alpha-Kojibiosyldiacylglycerol (R05164, EC 2.4.1.208). Catalysed by 1,2-diacylglycerol-3-alpha-glucose alpha-1,2-glucosyltransferase: G7081_00265.
  alpha-Kojibiosyldiacylglycerol => Glycerophosphoglycoglycerolipid. Phosphatidylglycerol + alpha-Kojibiosyldiacylglycerol <=> 1,2-Diacyl-sn-glycerol + Glycerophosphoglycoglycerolipid (R10849, EC 2.7.8.20). Catalysed by lipoteichoic acid synthase: G7081_03835.
  Glycerol <=> Glycerone. Glycerol + NAD+ <=> Glycerone + NADH + H+ (R01034, EC 1.1.1.6). Catalysed by glycerol dehydrogenase: G7081_03350.
  Glycerone => Glycerone phosphate. Phosphoenolpyruvate + Glycerone <=> Pyruvate + Glycerone phosphate (R01012, EC 2.7.1.121). Catalysed by phosphoenolpyruvate---glycerone phosphotransferase subunit DhaK: dhaK (G7081_03335); phosphoenolpyruvate---glycerone phosphotransferase subunit DhaL: dhaL (G7081_03340); phosphoenolpyruvate---glycerone phosphotransferase subunit DhaM: G7081_03345.
  D-Glyceraldehyde <=> D-Glycerate. D-Glyceraldehyde + NAD+ + H2O <=> D-Glycerate + NADH + H+ (R01752, EC 1.2.1.3). Catalysed by aldehyde dehydrogenase (NAD+): G7081_02965.
  Acyl-[acyl-carrier protein] => Acyl phosphate. Acyl-[acyl-carrier protein] + Orthophosphate <=> Acyl phosphate + Acyl-carrier protein (R12240, EC 2.3.1.274). Catalysed by phosphate acyltransferase: plsX (G7081_03240).
